# Rheumatoid arthritis - Rhinolophus ferrumequinum (greater horseshoe bat)
KEGG pathway rfq05323
Organism: Rhinolophus ferrumequinum (greater horseshoe bat) (Eukaryotes > Animals > Mammals > Chiroptera)
The steps and any description are KEGG's general ones. This genome's genes are matched to them by orthology.
Class: Human Diseases > Immune disease

[Interactions and regulation (reference wiring, genes placed by orthology)]
  CD80/CD86 activates CD28 and CTLA4/117038424 [CTLA4].
  VEGFA activates FLT1/117026978 [FLT1].
  ANGPT1 binds TEK.
  117015119 [MHC2] group (117015119 [MHC2], 117015356 [MHC2], 117016873 [MHC2], 117016880 [MHC2], 117016884 [MHC2], 117020172 [MHC2], 117020208 [MHC2], 117020364 [MHC2], 117020754 [MHC2], 117020887 [MHC2], 117020899 [MHC2]) activates 117017992 [TRBV].
  ITGAL/ITGB2 binds ICAM1.
  TLR2/TLR4 indirectly activates JUN/FOS.
  TNFSF11 activates TNFRSF11A.

[Genes]
  117031635: cathepsin L1-like isoform X1 [K01365; EC 3.4.22.15]
  CTSL (117031971): cathepsin L1 [K01365; EC 3.4.22.15]
  117032436: cathepsin L1 [K01365; EC 3.4.22.15]
  CTSK (117014590): cathepsin K [K01371; EC 3.4.22.38]
  MMP1 (117031217): interstitial collagenase [K01388; EC 3.4.24.7]
  117031216: stromelysin-1-like [K01394; EC 3.4.24.17]
  117031218: stromelysin-2-like [K01394; EC 3.4.24.17]
  ATP6V1H (117033947): V-type proton ATPase subunit H isoform X1 [K02144]
  ATP6V1A (117036068): V-type proton ATPase catalytic subunit A [K02145; EC 7.1.2.2]
  ATP6V0D2 (117033554): V-type H+-transporting ATPase subunit d [K02146]
  ATP6V0D1 (117035287): V-type H+-transporting ATPase subunit d [K02146]
  ATP6V1B1 (117033051): V-type proton ATPase subunit B, kidney isoform [K02147]
  ATP6V1B2 (117038023): LOW QUALITY PROTEIN: V-type proton ATPase subunit B, brain isoform [K02147]
  ATP6V1C2 (117032899): V-type proton ATPase subunit C 2 isoform X1 [K02148]
  ATP6V1C1 (117034032): V-type proton ATPase subunit C 1 [K02148]
  ATP6V1D (117023472): V-type proton ATPase subunit D [K02149]
  117021067: V-type proton ATPase subunit E 1-like isoform X1 [K02150]
  ATP6V1E1 (117028887): V-type proton ATPase subunit E 1 [K02150]
  ATP6V1E2 (117032756): V-type proton ATPase subunit E 2 [K02150]
  ATP6V1F (117018272): V-type proton ATPase subunit F [K02151]
  ATP6V1G3 (117018613): V-type proton ATPase subunit G 3 [K02152]
  ATP6V1G2 (117020879): V-type proton ATPase subunit G 2 [K02152]
  ATP6V1G1 (117032408): V-type proton ATPase subunit G 1 [K02152]
  117016120: V-type H+-transporting ATPase subunit e [K02153]
  ATP6V0E1 (117016990): V-type H+-transporting ATPase subunit e [K02153]
  ATP6V0E2 (117017975): V-type H+-transporting ATPase subunit e [K02153]
  ATP6V0A1 (117013069): V-type proton ATPase 116 kDa subunit a isoform X1 [K02154]
  ATP6V0A2 (117017509): V-type proton ATPase 116 kDa subunit a [K02154]
  ATP6V0A4 (117018075): V-type proton ATPase 116 kDa subunit a isoform X1 [K02154]
  117029896: LOW QUALITY PROTEIN: V-type proton ATPase 116 kDa subunit a-like [K02154]
  TCIRG1 (117031090): V-type proton ATPase 116 kDa subunit a [K02154]
  ATP6V0C (117019552): V-type H+-transporting ATPase 16kDa proteolipid subunit [K02155]
  TNF (117020338): tumor necrosis factor [K03156]
  LTB (117020512): lymphotoxin-beta isoform X1 [K03157]
  ATP6V0B (117027510): V-type H+-transporting ATPase 21kDa proteolipid subunit [K03661]
  ATP6AP1 (117028408): V-type H+-transporting ATPase S1 subunit [K03662]
  FOS (117024158): proto-oncogene c-Fos [K04379]
  IL1A (117019304): interleukin-1 alpha [K04383]
  JUN (117027175): transcription factor AP-1 [K04448]
  IL1B (117019267): interleukin-1 beta [K04519]
  IFNG (117029185): interferon gamma [K04687]
  FLT1 (117021297): vascular endothelial growth factor receptor 1 [K05096; EC 2.7.10.1]
  117026978: vascular endothelial growth factor receptor kdr-like [K05096; EC 2.7.10.1]
  TEK (117032285): angiopoietin-1 receptor isoform X1 [K05121; EC 2.7.10.1]
  TNFRSF11A (117038716): tumor necrosis factor receptor superfamily member 11A isoform X1 [K05147]
  PTH (117029779): parathyroid hormone isoform X1 [K05261]
  IL6 (117012414): interleukin-6 [K05405]
  117013724: C-C motif chemokine 3-like [K05408]
  117014057: C-C motif chemokine 3-like [K05408]
  CD80 (117038730): LOW QUALITY PROTEIN: T-lymphocyte activation antigen CD80 [K05412]
  CD86 (117035518): T-lymphocyte activation antigen CD86 isoform X1 [K05413]
  IL11 (117035167): interleukin-11 isoform X1 [K05417]
  IL23A (117028062): interleukin-23 subunit alpha [K05426]
  CSF2 (117017067): granulocyte-macrophage colony-stimulating factor [K05427]
  IL15 (117038538): interleukin-15 isoform X1 [K05433]
  VEGFA (117016780): vascular endothelial growth factor A isoform X1 [K05448]
  CSF1 (117014994): macrophage colony-stimulating factor 1 isoform X1 [K05453]
  ANGPT1 (117034118): angiopoietin-1 isoform X1 [K05465]
  TNFSF11 (117021430): tumor necrosis factor ligand superfamily member 11 [K05473]
  TNFSF13 (117013811): tumor necrosis factor ligand superfamily member 13 isoform X1 [K05475]
  TNFSF13B (117021465): tumor necrosis factor ligand superfamily member 13B [K05476]
  IL18 (117030974): interleukin-18 [K05482]
  IL17A (117015666): interleukin-17A isoform X1 [K05489]
  117022318: growth-regulated protein homolog beta-like [K05505]
  117022320: growth-regulated protein homolog beta-like [K05505]
  117022321: growth-regulated protein homolog [K05505]
  117021908: alveolar macrophage chemotactic factor-like isoform X1 [K05506]
  ITGAL (117019780): integrin alpha-L isoform X1 [K05718]
  ITGB2 (117036801): integrin beta-2 [K06464]
  CD28 (117026063): T-cell-specific surface glycoprotein CD28 [K06470]
  ICAM1 (117038369): intercellular adhesion molecule 1 isoform X1 [K06490]
  CTLA4 (117025979): cytotoxic T-lymphocyte protein 4 [K06538]
  117038424: cytotoxic T-lymphocyte protein 4-like [K06538]
  117015119: HLA class II histocompatibility antigen, DO alpha chain [K06752]
  117015356: HLA class II histocompatibility antigen, DP beta 1 chain-like [K06752]
  117016873: HLA class II histocompatibility antigen, DQ beta 1 chain-like [K06752]
  117016880: HLA class II histocompatibility antigen, DQ beta 1 chain-like [K06752]
  117016884: HLA class II histocompatibility antigen, DQ alpha 2 chain-like [K06752]
  117020172: DLA class II histocompatibility antigen, DR-1 beta chain-like isoform X1 [K06752]
  117020208: DLA class II histocompatibility antigen, DR-1 beta chain-like [K06752]
  117020364: HLA class II histocompatibility antigen, DP alpha 1 chain [K06752]
  117020754: HLA class II histocompatibility antigen, DR alpha chain [K06752]
  117020887: HLA class II histocompatibility antigen, DO beta chain isoform X1 [K06752]
  117020899: HLA class II histocompatibility antigen, DQ alpha 2 chain-like [K06752]
  117024085: immunoglobulin heavy chain [K06856]
  CXCL8 (117022358): interleukin-8 [K10030]
  117022489: C-X-C motif chemokine 15-like [K10030]
  CXCL12 (117035885): stromal cell-derived factor 1 isoform X1 [K10031]
  TLR2 (117037546): toll-like receptor 2 [K10159]
  TLR4 (117032253): toll-like receptor 4 [K10160]
  117017992: T-cell receptor beta chain V region [K10785]
  CCL5 (117013570): C-C motif chemokine 5 [K12499]
  TGFB1 (117035087): transforming growth factor beta-1 proprotein [K13375]
  TGFB2 (117018527): transforming growth factor beta-2 proprotein isoform X1 [K13376]
  TGFB3 (117023034): transforming growth factor beta-3 proprotein [K13377]
  ACP5 (117037388): tartrate-resistant acid phosphatase type 5 [K14379; EC 3.1.3.2]
  117013470: C-C motif chemokine 2-like [K14624]
  CCL20 (117026136): C-C motif chemokine 20 isoform X1 [K14625]
